Gemmobacter-aquarius (paromita98/RECONSTRUCTION-OF-GENOME-SCALE-METABOLIC-MODEL): glucosinolate biosynthesis from trihomomethionine
Organism: Paragemmobacter aquarius
7 reactions and 2 genes.

- H2O + L-Cysteine => H+ + Pyruvate + NH3 + H2S in the cytosol. L-Cysteine hydrogen-sulfide-lyase (deaminating; pyruvate-forming) (EC 4.4.1.1, 4.2.1.15), encoded by NZ_CP028918_1_2382662_2381643 or NZ_CP028918_1_3195587_3194559.
- H2O + L-Cystine <=> Pyruvate + NH3 + Thiocysteine in the cytosol. L-Cystine L-Cysteine-lyase (deaminating) (EC 4.4.1.1, 4.2.1.15), encoded by NZ_CP028918_1_2382662_2381643 or NZ_CP028918_1_3195587_3194559.
- H2O + Cystathionine => Pyruvate + NH3 + Homocysteine in the cytosol. Cystathionine L-homocysteine-lyase (deaminating) (EC 4.4.1.13, 4.4.1.6, 4.4.1.8), no gene assigned.
- H2O + Selenocystathionine => Pyruvate + NH3 + Selenohomocysteine in the cytosol. Selenocystathionine L-homocysteine-lyase (deaminating) (EC 4.4.1.13, 4.4.1.6, 4.4.1.8), no gene assigned.
- H2O + H+ + S-Alkyl-L-cysteine => Pyruvate + NH3 + Alkyl thiol in the cytosol. S-Alkyl-L-cysteine alkylthiol-lyase (deaminating) (EC 4.4.1.13, 4.4.1.6, 4.4.1.8), no gene assigned.
- H2O + H+ + S-Aryl-L-cysteine => Pyruvate + NH3 + RSH in the cytosol. RS-CH2-CH(NH3+)COO- thiol-lyase (deaminating) (EC 4.4.1.13, 4.4.1.6, 4.4.1.8), no gene assigned.
- H2O + (2R)-2-azaniumyl-4-{[(2R)-2-azaniumyl-2-carboxylatoethyl]sulfanyl}butanoate => Pyruvate + NH3 + Homocysteine in the cytosol. L-cystathionine L-homocysteine-lyase (deaminating; pyruvate-forming) (EC 4.4.1.13, 4.4.1.6, 4.4.1.8), no gene assigned.